One subsystem of AGORA2 Anaerostipes caccae ERR1203925, a genome-scale metabolic model of Anaerostipes caccae ERR1203925, version 2.01: 156 reactions and 28 genes (part 1 of 2).

1. 14-methyl-hexa-decanoyl-ACP[acyl-carrier-protein] transferase, EC 2.3.1.180
   14-methyl-hexa-decanoyl-ACP + CoA <-> acyl carrier protein + fa12coa,Anteiso-C17:0 CoA Anteisoheptadecanoyl-CoA  (cytosol)
   Genes: ERR1203925.contigs.RAST.CDS.1348

2. 2-methylbutanoyl-CoA[acyl-carrier-protein] transferase, EC 2.3.1.180
   2-methylbutanoyl-CoA(4-) + acyl carrier protein <-> 2-methylbutanoyl-ACP,2-methylbutyryl-ACP + CoA  (cytosol)
   Genes: ERR1203925.contigs.RAST.CDS.1348

3. 12-methyl-tetra-decanoyl-ACP[acyl-carrier-protein] transferase, EC 2.3.1.180
   12-methyl-tetra-decanoyl-ACP + CoA <-> acyl carrier protein + fa4coa,Anteiso-C15:0 CoA Anteisopentadecanoyl-CoA  (cytosol)
   Genes: ERR1203925.contigs.RAST.CDS.1348

4. 2-methylpropionyl-CoA[acyl-carrier-protein] transferase, EC 2.3.1.180
   acyl carrier protein + isobutyryl-CoA(4-) <-> 2-methylpropionyl-ACP,isobutyryl-ACP + CoA  (cytosol)
   Genes: ERR1203925.contigs.RAST.CDS.1348

5. 14-methyl-pentadecanoyl-ACP[acyl-carrier-protein] transferase, EC 2.3.1.180
   14-methyl-pentadecanoyl-ACP + CoA <-> acyl carrier protein + fa6coa,Iso-C16:0 CoA Isohexadecanoyl-CoA  (cytosol)
   Genes: ERR1203925.contigs.RAST.CDS.1348

6. 15-methyl-hexa-decanoyl-ACP[acyl-carrier-protein] transferase, EC 2.3.1.180
   15-methyl-hexa-decanoyl-ACP + CoA <-> acyl carrier protein + fa11coa, Iso-C17:0 CoA Isoheptadecanoyl-CoA  (cytosol)
   Genes: ERR1203925.contigs.RAST.CDS.1348

7. 13-methyl-tetra-decanoyl-ACP[acyl-carrier-protein] transferase, EC 2.3.1.180
   13-methyl-tetra-decanoyl-ACP + CoA <-> acyl carrier protein + fa3coa,Iso-C15:0 CoA Isopentadecanoyl-CoA  (cytosol)
   Genes: ERR1203925.contigs.RAST.CDS.1348

8. 12-methyl-tridecanoyl-ACP[acyl-carrier-protein] transferase, EC 2.3.1.180
   12-methyl-tridecanoyl-ACP + CoA <-> acyl carrier protein + fa1coa,Iso-C14:0 CoA Isotetradecanoyl-CoA  (cytosol)
   Genes: ERR1203925.contigs.RAST.CDS.1348

9. 3-methylbutanoyl-CoA[acyl-carrier-protein] transferase, EC 2.3.1.180
   acyl carrier protein + Isovaleryl-CoA <-> 3-methylbutanoyl-ACP,isovaleryl-ACP + CoA  (cytosol)
   Genes: ERR1203925.contigs.RAST.CDS.1348

10. hexadecanoyl-ACP[acyl-carrier-protein] transferase, EC 2.3.1.180
   CoA + Palmitoyl-ACP (n-C16:0ACP) <-> acyl carrier protein + Palmitoyl-CoA (n-C16:0CoA)  (cytosol)
   Genes: ERR1203925.contigs.RAST.CDS.1348

11. stearyl-ACP[acyl-carrier-protein] transferase, EC 2.3.1.180
   CoA + Octadecanoyl-ACP (n-C18:0ACP) <-> acyl carrier protein + Stearoyl-CoA (n-C18:0CoA)  (cytosol)
   Genes: ERR1203925.contigs.RAST.CDS.1348

12. tetradecanoyl-ACP[acyl-carrier-protein] transferase, EC 2.3.1.180
   CoA + Myristoyl-ACP (n-C14:0ACP) <-> acyl carrier protein + Tetradecanoyl-CoA (n-C14:0CoA)  (cytosol)
   Genes: ERR1203925.contigs.RAST.CDS.1348

13. myristoyl-1-acylglycerol-3-phosphate O-acyltransferase, EC 2.3.1.51
   1-tetradecanoyl-sn-glycerol 3-phosphate + Tetradecanoyl-CoA (n-C14:0CoA) -> CoA + 1,2-ditetradecanoyl-sn-glycerol 3-phosphate  (cytosol)
   Genes: ERR1203925.contigs.RAST.CDS.1311 or ERR1203925.contigs.RAST.CDS.3003

14. CDP-diacylglycerol synthetase (n-C14:0), EC 2.7.7.41
   CTP + H+ + 1,2-ditetradecanoyl-sn-glycerol 3-phosphate -> CDP-1,2-ditetradecanoylglycerol + Diphosphate  (cytosol)
   Genes: ERR1203925.contigs.RAST.CDS.2545

15. Phosphatidylglycerol synthase (n-C14:0), EC 2.7.8.5
   CDP-1,2-ditetradecanoylglycerol + Glycerol 3-phosphate -> CMP + H+ + Phosphatidylglycerophosphate (ditetradecanoyl, n-C14:0)  (cytosol)
   Genes: ERR1203925.contigs.RAST.CDS.2575 or ERR1203925.contigs.RAST.CDS.1878

16. Phosphatidylserine syntase (n-C14:0), EC 2.7.8.8
   CDP-1,2-ditetradecanoylglycerol + L-serine -> CMP + H+ + phosphatidylserine (ditetradecanoyl, n-C14:0)  (cytosol)
   Genes: ERR1203925.contigs.RAST.CDS.553

17. Phosphatidylserine decarboxylase (n-C14:0), EC 4.1.1.65
   H+ + phosphatidylserine (ditetradecanoyl, n-C14:0) -> CO2 + phosphatidylethanolamine (ditetradecanoyl, n-C14:0)  (cytosol)
   Genes: ERR1203925.contigs.RAST.CDS.554

18. stearoyl-1-acylglycerol-3-phosphate O-acyltransferase, EC 2.3.1.51
   1-octadecanoyl-sn-glycerol 3-phosphate + Stearoyl-CoA (n-C18:0CoA) -> CoA + 1,2-dioctadecanoyl-sn-glycerol 3-phosphate  (cytosol)
   Genes: ERR1203925.contigs.RAST.CDS.1311 or ERR1203925.contigs.RAST.CDS.3003

19. CDP-diacylglycerol synthetase (n-C18:0), EC 2.7.7.41
   CTP + H+ + 1,2-dioctadecanoyl-sn-glycerol 3-phosphate -> CDP-1,2-dioctadecanoylglycerol + Diphosphate  (cytosol)
   Genes: ERR1203925.contigs.RAST.CDS.2545

20. Phosphatidylglycerol synthase (n-C18:0), EC 2.7.8.5
   CDP-1,2-dioctadecanoylglycerol + Glycerol 3-phosphate -> CMP + H+ + Phosphatidylglycerophosphate (dioctadecanoyl, n-C18:0)  (cytosol)
   Genes: ERR1203925.contigs.RAST.CDS.2575 or ERR1203925.contigs.RAST.CDS.1878

21. phosphatidylglycerol phosphate phosphatase (n-C18:0), EC 3.1.3.27
   H2O + Phosphatidylglycerophosphate (dioctadecanoyl, n-C18:0) -> Phosphatidylglycerol (dioctadecanoyl, n-C18:0) + phosphate  (cytosol)

22. stearoyl-cardiolipin synthase, EC 2.7.8.-
   2 Phosphatidylglycerol (dioctadecanoyl, n-C18:0) <-> cardiolipin (tetraoctadecanoyl, n-C18:0) + Glycerol  (cytosol)
   Genes: ERR1203925.contigs.RAST.CDS.1826

23. myristoyl-cardiolipin synthase, EC 2.7.8.-
   2 Phosphatidylglycerol (ditetradecanoyl, n-C14:0) <-> cardiolipin (tetratetradecanoyl, n-C14:0) + Glycerol  (cytosol)
   Genes: ERR1203925.contigs.RAST.CDS.1826

24. palmitoyl-cardiolipin synthase, EC 2.7.8.-
   2 Phosphatidylglycerol (dihexadecanoyl, n-C16:0) <-> cardiolipin (tetrahexadecanoyl, n-C16:0) + Glycerol  (cytosol)
   Genes: ERR1203925.contigs.RAST.CDS.1826

25. anteisopentadecanoyl-cardiolipin synthase, EC 2.7.8.-
   2 Phosphatidylglycerol (12-methyl-tetradecanoyl, anteiso-C15) <-> cardiolipin (12-methyl-tetradecanoyl, anteiso-C15) + Glycerol  (cytosol)
   Genes: ERR1203925.contigs.RAST.CDS.1826

26. anteisoheptadecanoyl-cardiolipin synthase, EC 2.7.8.-
   2 Phosphatidylglycerol (14-methyl-hexadecanoyl, anteiso-C17) <-> cardiolipin (14-methyl-hexadecanoyl, anteiso-C17) + Glycerol  (cytosol)
   Genes: ERR1203925.contigs.RAST.CDS.1826

27. isotetradecanoyl-cardiolipin synthase, EC 2.7.8.-
   2 Phosphatidylglycerol (12-methyltridecanoyl, iso-C14) <-> cardiolipin (12-methyl-tridecanoyl, iso-C14) + Glycerol  (cytosol)
   Genes: ERR1203925.contigs.RAST.CDS.1826

28. isopentadecanoyl-cardiolipin synthase, EC 2.7.8.-
   2 Phosphatidylglycerol (13-methyltetradecanoyl, iso-C15) <-> cardiolipin (13-methyl-tetradecanoyl, iso-C15) + Glycerol  (cytosol)
   Genes: ERR1203925.contigs.RAST.CDS.1826

29. isohexadecanoyl-cardiolipin synthase, EC 2.7.8.-
   2 Phosphatidylglycerol (14-methylpentadecanoyl, iso-C16) <-> cardiolipin (14-methyl-pentadecanoyl, iso-C16) + Glycerol  (cytosol)
   Genes: ERR1203925.contigs.RAST.CDS.1826

30. isoheptadecanoyl-cardiolipin synthase, EC 2.7.8.-
   2 Phosphatidylglycerol (15-methyl-hexadecanoyl, iso-C17) <-> cardiolipin (15-methyl-hexadecanoyl, iso-C17) + Glycerol  (cytosol)
   Genes: ERR1203925.contigs.RAST.CDS.1826

31. Glycerol dehydrogenase, EC 1.1.1.6
   Glycerol + NAD+ -> glycerone + H+ + NADH  (cytosol)
   Genes: ERR1203925.contigs.RAST.CDS.1016 or ERR1203925.contigs.RAST.CDS.946 or ERR1203925.contigs.RAST.CDS.3054

32. dihydroxyacetone kinase, EC 2.7.1.29
   ATP + glycerone -> ADP + Dihydroxyacetone phosphate + H+  (cytosol)
   Genes: (ERR1203925.contigs.RAST.CDS.415 or ERR1203925.contigs.RAST.CDS.1361) or (ERR1203925.contigs.RAST.CDS.1071 or ERR1203925.contigs.RAST.CDS.1359 or ERR1203925.contigs.RAST.CDS.416)

33. Glycerol-3-Phosphate Dehydrogenase (NAD), EC 1.1.1.94
   Glycerol 3-phosphate + NAD+ <-> Dihydroxyacetone phosphate + H+ + NADH  (cytosol)
   Genes: ERR1203925.contigs.RAST.CDS.694 or ERR1203925.contigs.RAST.CDS.715 or ERR1203925.contigs.RAST.CDS.2193

34. Glycerol Kinase, EC 2.7.1.30
   ATP + Glycerol -> ADP + Glycerol 3-phosphate + H+  (cytosol)
   Genes: ERR1203925.contigs.RAST.CDS.2857

35. glycerol-3-phosphate acyltransferase (C12:0), EC 2.3.1.15
   Dodecanoyl-ACP (n-C12:0ACP) + Glycerol 3-phosphate -> 1-acyl-sn-glycerol 3-phosphate(2-) + acyl carrier protein  (cytosol)
   Genes: ERR1203925.contigs.RAST.CDS.2194 and ERR1203925.contigs.RAST.CDS.809

36. 1-tetradecanoyl-sn-glycerol 3-phosphate O-acyltransferase (n-C12:0), EC 2.3.1.51
   1-acyl-sn-glycerol 3-phosphate(2-) + Dodecanoyl-ACP (n-C12:0ACP) -> acyl carrier protein + 1,2-didodecanoyl-sn-glycerol 3-phosphate  (cytosol)
   Genes: ERR1203925.contigs.RAST.CDS.1311 or ERR1203925.contigs.RAST.CDS.3003

37. CDP-diacylglycerol synthetase (n-C12:0), EC 2.7.7.41
   CTP + H+ + 1,2-didodecanoyl-sn-glycerol 3-phosphate -> CDP-1,2-didodecanoylglycerol + Diphosphate  (cytosol)
   Genes: ERR1203925.contigs.RAST.CDS.2545

38. Phosphatidylglycerol synthase (n-C12:0), EC 2.7.8.5
   CDP-1,2-didodecanoylglycerol + Glycerol 3-phosphate -> CMP + H+ + Phosphatidylglycerophosphate (didodecanoyl, n-C12:0)  (cytosol)
   Genes: ERR1203925.contigs.RAST.CDS.2575 or ERR1203925.contigs.RAST.CDS.1878

39. Phosphatidylserine syntase (n-C12:0), EC 2.7.8.8
   CDP-1,2-didodecanoylglycerol + L-serine -> CMP + H+ + phosphatidylserine (didodecanoyl, n-C12:0)  (cytosol)
   Genes: ERR1203925.contigs.RAST.CDS.553

40. Phosphatidylserine decarboxylase (n-C12:0), EC 4.1.1.65
   H+ + phosphatidylserine (didodecanoyl, n-C12:0) -> CO2 + phosphatidylethanolamine (didodecanoyl, n-C12:0)  (cytosol)
   Genes: ERR1203925.contigs.RAST.CDS.554

41. Lysophospholipase L1 (2-acylglycerophosphotidate, n-C12:0), EC 3.1.1.5
   1-acyl-sn-glycerol 3-phosphate(2-) + H2O -> laurate + Glycerol 3-phosphate + H+  (cytosol)
   Genes: ERR1203925.contigs.RAST.CDS.276 or ERR1203925.contigs.RAST.CDS.1587

42. glycerol-3-phosphate acyltransferase (C14:0), EC 2.3.1.15
   Glycerol 3-phosphate + Myristoyl-ACP (n-C14:0ACP) -> 1-tetradecanoyl-sn-glycerol 3-phosphate + acyl carrier protein  (cytosol)
   Genes: ERR1203925.contigs.RAST.CDS.809 and ERR1203925.contigs.RAST.CDS.2194

43. 1-tetradecanoyl-sn-glycerol 3-phosphate O-acyltransferase (n-C14:0), EC 2.3.1.51
   1-tetradecanoyl-sn-glycerol 3-phosphate + Myristoyl-ACP (n-C14:0ACP) -> acyl carrier protein + 1,2-ditetradecanoyl-sn-glycerol 3-phosphate  (cytosol)
   Genes: ERR1203925.contigs.RAST.CDS.3003 or ERR1203925.contigs.RAST.CDS.1311

44. Lysophospholipase L1 (2-acylglycerophosphotidate, n-C14:0), EC 3.1.1.5
   1-tetradecanoyl-sn-glycerol 3-phosphate + H2O -> Glycerol 3-phosphate + H+ + tetradecanoate (n-C14:0)  (cytosol)
   Genes: ERR1203925.contigs.RAST.CDS.1587 or ERR1203925.contigs.RAST.CDS.276

45. glycerol-3-phosphate acyltransferase (C14:1), EC 2.3.1.15
   Glycerol 3-phosphate + cis-tetradec-7-enoyl-[acyl-carrier protein] (n-C14:1) -> 1-tetradec-7-enoyl-sn-glycerol 3-phosphate + acyl carrier protein  (cytosol)
   Genes: ERR1203925.contigs.RAST.CDS.2194 and ERR1203925.contigs.RAST.CDS.809

46. 1-tetradec-7-enoyl-sn-glycerol 3-phosphate O-acyltransferase (n-C14:1), EC 2.3.1.51
   1-tetradec-7-enoyl-sn-glycerol 3-phosphate + cis-tetradec-7-enoyl-[acyl-carrier protein] (n-C14:1) -> acyl carrier protein + 1,2-ditetradec-7-enoyl-sn-glycerol 3-phosphate  (cytosol)
   Genes: ERR1203925.contigs.RAST.CDS.3003 or ERR1203925.contigs.RAST.CDS.1311

47. CDP-diacylglycerol synthetase (n-C14:1), EC 2.7.7.41
   CTP + H+ + 1,2-ditetradec-7-enoyl-sn-glycerol 3-phosphate -> CDP-1,2-ditetradec-7-enoylglycerol + Diphosphate  (cytosol)
   Genes: ERR1203925.contigs.RAST.CDS.2545

48. Phosphatidylglycerol synthase (n-C14:1), EC 2.7.8.5
   CDP-1,2-ditetradec-7-enoylglycerol + Glycerol 3-phosphate -> CMP + H+ + Phosphatidylglycerophosphate (ditetradec-7-enoyl, n-C14:1)  (cytosol)
   Genes: ERR1203925.contigs.RAST.CDS.2575 or ERR1203925.contigs.RAST.CDS.1878

49. Phosphatidylserine syntase (n-C14:1), EC 2.7.8.8
   CDP-1,2-ditetradec-7-enoylglycerol + L-serine -> CMP + H+ + phosphatidylserine (ditetradec-7-enoyl, n-C14:1)  (cytosol)
   Genes: ERR1203925.contigs.RAST.CDS.553

50. Phosphatidylserine decarboxylase (n-C14:1), EC 4.1.1.65
   H+ + phosphatidylserine (ditetradec-7-enoyl, n-C14:1) -> CO2 + phosphatidylethanolamine (ditetradec-7-enoyl, n-C14:1)  (cytosol)
   Genes: ERR1203925.contigs.RAST.CDS.554

51. Lysophospholipase L1 (2-acylglycerophosphotidate, n-C14:1), EC 3.1.1.5
   1-tetradec-7-enoyl-sn-glycerol 3-phosphate + H2O -> Glycerol 3-phosphate + H+ + tetradecenoate (n-C14:1)  (cytosol)
   Genes: ERR1203925.contigs.RAST.CDS.276 or ERR1203925.contigs.RAST.CDS.1587

52. glycerol-3-phosphate acyltransferase (C16:0), EC 2.3.1.15
   Glycerol 3-phosphate + Palmitoyl-ACP (n-C16:0ACP) -> 1-hexadecanoyl-sn-glycerol 3-phosphate + acyl carrier protein  (cytosol)
   Genes: ERR1203925.contigs.RAST.CDS.2194 and ERR1203925.contigs.RAST.CDS.809

53. palmitoyl-1-acylglycerol-3-phosphate O-acyltransferase, EC 2.3.1.51
   1-hexadecanoyl-sn-glycerol 3-phosphate + Palmitoyl-CoA (n-C16:0CoA) -> CoA + 1,2-dihexadecanoyl-sn-glycerol 3-phosphate  (cytosol)
   Genes: ERR1203925.contigs.RAST.CDS.3003 or ERR1203925.contigs.RAST.CDS.1311

54. CDP-diacylglycerol synthetase (n-C16:0), EC 2.7.7.41
   CTP + H+ + 1,2-dihexadecanoyl-sn-glycerol 3-phosphate -> CDP-1,2-dihexadecanoylglycerol + Diphosphate  (cytosol)
   Genes: ERR1203925.contigs.RAST.CDS.2545

55. Phosphatidylglycerol synthase (n-C16:0), EC 2.7.8.5
   CDP-1,2-dihexadecanoylglycerol + Glycerol 3-phosphate -> CMP + H+ + Phosphatidylglycerophosphate (dihexadecanoyl, n-C16:0)  (cytosol)
   Genes: ERR1203925.contigs.RAST.CDS.2575 or ERR1203925.contigs.RAST.CDS.1878

56. Phosphatidylserine syntase (n-C16:0), EC 2.7.8.8
   CDP-1,2-dihexadecanoylglycerol + L-serine -> CMP + H+ + phosphatidylserine (dihexadecanoyl, n-C16:0)  (cytosol)
   Genes: ERR1203925.contigs.RAST.CDS.553

57. Phosphatidylserine decarboxylase (n-C16:0), EC 4.1.1.65
   H+ + phosphatidylserine (dihexadecanoyl, n-C16:0) -> CO2 + phosphatidylethanolamine (dihexadecanoyl, n-C16:0)  (cytosol)
   Genes: ERR1203925.contigs.RAST.CDS.554

58. 1-hexadecanoyl-sn-glycerol 3-phosphate O-acyltransferase (n-C16:0), EC 2.3.1.51
   1-hexadecanoyl-sn-glycerol 3-phosphate + Palmitoyl-ACP (n-C16:0ACP) -> acyl carrier protein + 1,2-dihexadecanoyl-sn-glycerol 3-phosphate  (cytosol)
   Genes: ERR1203925.contigs.RAST.CDS.1311 or ERR1203925.contigs.RAST.CDS.3003

59. Lysophospholipase L1 (2-acylglycerophosphotidate, n-C16:0), EC 3.1.1.5
   1-hexadecanoyl-sn-glycerol 3-phosphate + H2O -> Glycerol 3-phosphate + H+ + Hexadecanoate (n-C16:0)  (cytosol)
   Genes: ERR1203925.contigs.RAST.CDS.1587 or ERR1203925.contigs.RAST.CDS.276

60. glycerol-3-phosphate acyltransferase (C16:1), EC 2.3.1.15
   Glycerol 3-phosphate + cis-hexadec-9-enoyl-[acyl-carrier protein] (n-C16:1) -> 1-hexadec-9-enoyl-sn-glycerol 3-phosphate + acyl carrier protein  (cytosol)
   Genes: ERR1203925.contigs.RAST.CDS.809 and ERR1203925.contigs.RAST.CDS.2194

61. 1-hexadec-7-enoyl-sn-glycerol 3-phosphate O-acyltransferase (n-C16:1), EC 2.3.1.51
   1-hexadec-9-enoyl-sn-glycerol 3-phosphate + cis-hexadec-9-enoyl-[acyl-carrier protein] (n-C16:1) -> acyl carrier protein + 1,2-dihexadec-9-enoyl-sn-glycerol 3-phosphate  (cytosol)
   Genes: ERR1203925.contigs.RAST.CDS.3003 or ERR1203925.contigs.RAST.CDS.1311

62. CDP-diacylglycerol synthetase (n-C16:1), EC 2.7.7.41
   CTP + H+ + 1,2-dihexadec-9-enoyl-sn-glycerol 3-phosphate -> CDP-1,2-dihexadec-9-enoylglycerol + Diphosphate  (cytosol)
   Genes: ERR1203925.contigs.RAST.CDS.2545

63. Phosphatidylglycerol synthase (n-C16:1), EC 2.7.8.5
   CDP-1,2-dihexadec-9-enoylglycerol + Glycerol 3-phosphate -> CMP + H+ + Phosphatidylglycerophosphate (dihexadec-9-enoyl, n-C16:1)  (cytosol)
   Genes: ERR1203925.contigs.RAST.CDS.1878 or ERR1203925.contigs.RAST.CDS.2575

64. Phosphatidylserine syntase (n-C16:1), EC 2.7.8.8
   CDP-1,2-dihexadec-9-enoylglycerol + L-serine -> CMP + H+ + phosphatidylserine (dihexadec-9-enoyl, n-C16:1)  (cytosol)
   Genes: ERR1203925.contigs.RAST.CDS.553

65. Phosphatidylserine decarboxylase (n-C16:1), EC 4.1.1.65
   H+ + phosphatidylserine (dihexadec-9-enoyl, n-C16:1) -> CO2 + phosphatidylethanolamine (dihexadec-9enoyl, n-C16:1)  (cytosol)
   Genes: ERR1203925.contigs.RAST.CDS.554

66. Lysophospholipase L1 (2-acylglycerophosphotidate, n-C16:1), EC 3.1.1.5
   1-hexadec-9-enoyl-sn-glycerol 3-phosphate + H2O -> Glycerol 3-phosphate + H+ + Hexadecenoate (n-C16:1)  (cytosol)
   Genes: ERR1203925.contigs.RAST.CDS.276 or ERR1203925.contigs.RAST.CDS.1587

67. glycerol-3-phosphate acyltransferase (C18:0), EC 2.3.1.15
   Glycerol 3-phosphate + Octadecanoyl-ACP (n-C18:0ACP) -> 1-octadecanoyl-sn-glycerol 3-phosphate + acyl carrier protein  (cytosol)
   Genes: ERR1203925.contigs.RAST.CDS.809 and ERR1203925.contigs.RAST.CDS.2194

68. 1-octadecanoyl-sn-glycerol 3-phosphate O-acyltransferase (n-C18:0), EC 2.3.1.51
   1-octadecanoyl-sn-glycerol 3-phosphate + Octadecanoyl-ACP (n-C18:0ACP) -> acyl carrier protein + 1,2-dioctadecanoyl-sn-glycerol 3-phosphate  (cytosol)
   Genes: ERR1203925.contigs.RAST.CDS.3003 or ERR1203925.contigs.RAST.CDS.1311

69. Lysophospholipase L1 (2-acylglycerophosphotidate, n-C18:0), EC 3.1.1.5
   1-octadecanoyl-sn-glycerol 3-phosphate + H2O -> Glycerol 3-phosphate + H+ + octadecanoate (n-C18:0)  (cytosol)
   Genes: ERR1203925.contigs.RAST.CDS.1587 or ERR1203925.contigs.RAST.CDS.276

70. glycerol-3-phosphate acyltransferase (C18:1), EC 2.3.1.15
   Glycerol 3-phosphate + cis-octadec-11-enoyl-[acyl-carrier protein] (n-C18:1) -> 1-octadec-11-enoyl-sn-glycerol 3-phosphate + acyl carrier protein  (cytosol)
   Genes: ERR1203925.contigs.RAST.CDS.809 and ERR1203925.contigs.RAST.CDS.2194

71. 1-octadec-7-enoyl-sn-glycerol 3-phosphate O-acyltransferase (n-C18:1), EC 2.3.1.51
   1-octadec-11-enoyl-sn-glycerol 3-phosphate + cis-octadec-11-enoyl-[acyl-carrier protein] (n-C18:1) -> acyl carrier protein + 1,2-dioctadec-11-enoyl-sn-glycerol 3-phosphate  (cytosol)
   Genes: ERR1203925.contigs.RAST.CDS.1311 or ERR1203925.contigs.RAST.CDS.3003

72. CDP-diacylglycerol synthetase (n-C18:1), EC 2.7.7.41
   CTP + H+ + 1,2-dioctadec-11-enoyl-sn-glycerol 3-phosphate -> CDP-1,2-dioctadec-11-enoylglycerol + Diphosphate  (cytosol)
   Genes: ERR1203925.contigs.RAST.CDS.2545

73. Phosphatidylglycerol synthase (n-C18:1), EC 2.7.8.5
   CDP-1,2-dioctadec-11-enoylglycerol + Glycerol 3-phosphate -> CMP + H+ + Phosphatidylglycerophosphate (dioctadec-11-enoyl, n-C18:1)  (cytosol)
   Genes: ERR1203925.contigs.RAST.CDS.2575 or ERR1203925.contigs.RAST.CDS.1878

74. Phosphatidylserine syntase (n-C18:1), EC 2.7.8.8
   CDP-1,2-dioctadec-11-enoylglycerol + L-serine -> CMP + H+ + phosphatidylserine (dioctadec-11-enoyl, n-C18:1)  (cytosol)
   Genes: ERR1203925.contigs.RAST.CDS.553

75. Phosphatidylserine decarboxylase (n-C18:1), EC 4.1.1.65
   H+ + phosphatidylserine (dioctadec-11-enoyl, n-C18:1) -> CO2 + phosphatidylethanolamine (dioctadec-11-enoyl, n-C18:1)  (cytosol)
   Genes: ERR1203925.contigs.RAST.CDS.554

76. Lysophospholipase L1 (2-acylglycerophosphotidate, n-C18:1), EC 3.1.1.5
   1-octadec-11-enoyl-sn-glycerol 3-phosphate + H2O -> Glycerol 3-phosphate + H+ + octadecenoate (n-C18:1)  (cytosol)
   Genes: ERR1203925.contigs.RAST.CDS.1587 or ERR1203925.contigs.RAST.CDS.276

77. anteisopentadecanoyl-glycerol-3-phosphate O-acyltransferase, EC 2.3.1.15
   fa4coa,Anteiso-C15:0 CoA Anteisopentadecanoyl-CoA + Glycerol 3-phosphate + H+ -> 1-anteisopentadecanoyl-sn-glycerol 3-phosphate (12-methyl-tetradecanoyl, anteiso-C15) + CoA  (cytosol)
   Genes: ERR1203925.contigs.RAST.CDS.2194 and ERR1203925.contigs.RAST.CDS.809

78. anteisopentadecanoyl-1-acylglycerol-3-phosphate O-acyltransferase, EC 2.3.1.51
   1-anteisopentadecanoyl-sn-glycerol 3-phosphate (12-methyl-tetradecanoyl, anteiso-C15) + fa4coa,Anteiso-C15:0 CoA Anteisopentadecanoyl-CoA -> CoA + H+ + 1,2-dianteisopentadecanoyl-sn-glycerol 3-phosphate (12-methyl-tetradecanoyl, anteiso-C15)  (cytosol)
   Genes: ERR1203925.contigs.RAST.CDS.1311 or ERR1203925.contigs.RAST.CDS.3003

79. anteisopentadecanoyl-phosphatidate cytidylyltransferase, EC 2.7.7.41
   CTP + H+ + 1,2-dianteisopentadecanoyl-sn-glycerol 3-phosphate (12-methyl-tetradecanoyl, anteiso-C15) -> CDP-1,2-dianteisopentadecanoylglycerol (12-methyl-tetradecanoyl, anteiso-C15) + Diphosphate  (cytosol)
   Genes: ERR1203925.contigs.RAST.CDS.2545

80. anteisopentadecanoyl-CDPdiacylglycerolsn-glycerol-3-phosphate 3-phosphatidyltransferase, EC 2.7.8.5
   CDP-1,2-dianteisopentadecanoylglycerol (12-methyl-tetradecanoyl, anteiso-C15) + Glycerol 3-phosphate -> CMP + H+ + Phosphatidylglycerophosphate (12-methyl-tetradecanoyl, anteiso-C15)  (cytosol)
   Genes: ERR1203925.contigs.RAST.CDS.1878 or ERR1203925.contigs.RAST.CDS.2575

81. anteisopentadecanoyl-CDPdiacylglycerol-serine O-phosphatidyltransferase, EC 2.7.8.8
   CDP-1,2-dianteisopentadecanoylglycerol (12-methyl-tetradecanoyl, anteiso-C15) + L-serine -> CMP + H+ + Phosphatidylserine (12-methyl-tetradecanoyl, anteiso-C15)  (cytosol)
   Genes: ERR1203925.contigs.RAST.CDS.553

82. anteisopentadecanoyl-phosphatidylserine decarboxylase, EC 4.1.1.65
   H+ + Phosphatidylserine (12-methyl-tetradecanoyl, anteiso-C15) -> CO2 + Phosphatidylethanolamine (12-methyl-tetradecanoyl, anteiso-C15)  (cytosol)
   Genes: ERR1203925.contigs.RAST.CDS.554

83. anteisoheptadecanoyl-glycerol-3-phosphate O-acyltransferase, EC 2.3.1.15
   fa12coa,Anteiso-C17:0 CoA Anteisoheptadecanoyl-CoA + Glycerol 3-phosphate -> 1-anteisoheptadecanoyl-sn-glycerol 3-phosphate (14-methyl-hexadecanoyl, anteiso-C17) + CoA  (cytosol)
   Genes: ERR1203925.contigs.RAST.CDS.2194 and ERR1203925.contigs.RAST.CDS.809

Subsystem: Glycerophospholipid metabolism